Homologous recombination - Burkholderia gladioli ATCC 10248
KEGG pathway bgo03440
Organism: Burkholderia gladioli ATCC 10248 (Prokaryotes > Bacteria > Betaproteobacteria > Burkholderia)
Derived from the reference map by orthology, which does not show that the pathway is active here.
Class: Genetic Information Processing > Replication and repair

Homologous recombination (HR) is essential for the accurate repair of DNA double-strand breaks (DSBs), potentially lethal lesions. HR takes place in the late S-G2 phase of the cell cycle and involves the generation of a single-stranded region of DNA, followed by strand invasion, formation of a Holliday junction, DNA synthesis using the intact strand as a template, branch migration and resolution. It is investigated that RecA/Rad51 family proteins play a central role. The breast cancer susceptibility protein Brca2 and the RecQ helicase BLM (Bloom syndrome mutated) are tumor suppressors that maintain genome integrity, at least in part, through HR.

Genes
* recJ (BM43_238): single-stranded-DNA-specific exonuclease RecJ [K07462; EC 3.1.-.-]
* ssb (BM43_978): single-stranded DNA-binding family protein [K03111]
* ssb (BM43_7320): single-stranded DNA-binding family protein [K03111]
* recO (BM43_2436): DNA repair protein RecO [K03584]
* recR (BM43_3620): recombination protein RecR [K06187]
* recA (BM43_841): protein RecA [K03553]
* polA (BM43_5810): DNA polymerase I [K02335; EC 2.7.7.7]
* ruvA (BM43_2005): Holliday junction DNA helicase RuvA [K03550]
* ruvB (BM43_2004): Holliday junction DNA helicase RuvB [K03551; EC 5.6.2.4]
* ruvC (BM43_2006): crossover junction endodeoxyribonuclease RuvC [K01159; EC 3.1.21.10]
* recG (BM43_2036): ATP-dependent DNA helicase RecG [K03655; EC 5.6.2.4]
* BM43_1393: divergent AAA domain protein [K03655; EC 5.6.2.4]
* recB (BM43_2514): exodeoxyribonuclease V, beta subunit [K03582; EC 3.1.11.5]
* recC (BM43_2513): exodeoxyribonuclease V, gamma subunit [K03583; EC 3.1.11.5]
* recD (BM43_2515): exodeoxyribonuclease V, alpha subunit [K03581; EC 3.1.11.5]
* dnaE (BM43_516): DNA polymerase III, alpha subunit [K02337; EC 2.7.7.7]
* BM43_7357: DNA polymerase III beta subunit, central domain protein [K02338; EC 2.7.7.7]
* dnaN (BM43_1401): DNA polymerase III, beta subunit [K02338; EC 2.7.7.7]
* dnaX (BM43_3622): DNA polymerase III, subunit gamma and tau [K02343; EC 2.7.7.7]
* holA (BM43_1975): DNA polymerase III, delta subunit [K02340; EC 2.7.7.7]
* holB (BM43_3681): DNA polymerase III, delta' subunit [K02341; EC 2.7.7.7]
* BM43_2537: exonuclease family protein [K02342; EC 2.7.7.7]
* dnaQ (BM43_2663): DNA polymerase III, epsilon subunit [K02342; EC 2.7.7.7]
* BM43_2299: exonuclease, DNA polymerase III, epsilon subunit family domain protein [K02342; EC 2.7.7.7]
* BM43_660: DNA polymerase III chi subunit, HolC family protein [K02339; EC 2.7.7.7]
* priA (BM43_1491): primosomal protein N' [K04066; EC 5.6.2.4]
* BM43_3665: putative primosomal replication protein n [K02686]
